A KEGG organism pathway
Organism: Etheostoma cragini (Arkansas darter) (Eukaryotes > Animals > Fishes > other Teleostei)
Projected from a reference pathway through KEGG orthologs, so not all of it need apply to this organism.

[Reaction sequence 1]
1. 3-Phospho-D-glycerate <=> 3-Phosphonooxypyruvate. 3-Phospho-D-glycerate + NAD+ <=> 3-Phosphonooxypyruvate + NADH + H+ (R01513, EC 1.1.1.95). Catalysed by D-3-phosphoglycerate dehydrogenase / 2-oxoglutarate reductase: phgdh (117952620).
2. 3-Phosphonooxypyruvate <=> O-Phospho-L-serine. O-Phospho-L-serine + 2-Oxoglutarate <=> 3-Phosphonooxypyruvate + L-Glutamate (R04173, EC 2.6.1.52). Catalysed by phosphoserine aminotransferase: psat1 (117944204).
3. O-Phospho-L-serine => L-Serine. O-Phospho-L-serine + H2O <=> L-Serine + Orthophosphate (R00582, EC 3.1.3.3). Catalysed by phosphoserine phosphatase: psph (117941972).

[Reaction sequence 2]
1. Choline => Betaine aldehyde. Choline + Acceptor <=> Betaine aldehyde + Reduced acceptor (R01025, EC 1.1.99.1). Catalysed by choline dehydrogenase: chdh (117947515).
2. Betaine aldehyde => Betaine. Betaine aldehyde + NAD+ + H2O <=> Betaine + NADH + 2 H+ (R02565, EC 1.2.1.8). Catalysed by aldehyde dehydrogenase family 7 member A1: aldh7a1 (117950645). Alternatively: Betaine aldehyde + NADP+ + H2O <=> Betaine + NADPH + 2 H+ (R02566, EC 1.2.1.8). Catalysed by aldehyde dehydrogenase family 7 member A1: aldh7a1.

[Reaction sequence 3]
1. Glycine + Lipoylprotein <=> [Protein]-S8-aminomethyldihydrolipoyllysine + CO2 (R03425, EC 1.4.4.2). Catalysed by glycine cleavage system P protein (glycine dehydrogenase): gldc (117944333).
2. [Protein]-S8-aminomethyldihydrolipoyllysine + Tetrahydrofolate <=> Dihydrolipoylprotein + 5,10-Methylenetetrahydrofolate + Ammonia (R04125, EC 2.1.2.10). Catalysed by glycine cleavage system T protein (aminomethyltransferase): amt (117947733).
3. Dihydrolipoylprotein => Lipoylprotein. Dihydrolipoylprotein + NAD+ <=> Lipoylprotein + NADH + H+ (R03815, EC 1.8.1.4). Catalysed by dihydrolipoyl dehydrogenase: 117948986.
4. From the substrate of step 2: Glycine + Tetrahydrofolate => Ammonia + 5,10-Methylenetetrahydrofolate. Glycine + Tetrahydrofolate + NAD+ <=> 5,10-Methylenetetrahydrofolate + Ammonia + CO2 + NADH + H+ (R01221, EC 1.4.1.27). Catalysed by glycine cleavage system P protein (glycine dehydrogenase): gldc; dihydrolipoyl dehydrogenase: 117948986; glycine cleavage system T protein (aminomethyltransferase): amt; glycine cleavage system H protein: gcshb (117948645), 117949359.

[Reaction sequence 4]
1. Betaine => N,N-Dimethylglycine. Betaine + L-Homocysteine <=> N,N-Dimethylglycine + L-Methionine (R02821, EC 2.1.1.5). Catalysed by betaine-homocysteine S-methyltransferase: 117945057, 117945058, 117945219, bhmt (117959558).
2. N,N-Dimethylglycine => Sarcosine. N,N-Dimethylglycine + Tetrahydrofolate + Electron-transferring flavoprotein <=> Sarcosine + 5,10-Methylenetetrahydrofolate + Reduced electron-transferring flavoprotein (R01565, EC 1.5.8.4). Catalysed by dimethylglycine dehydrogenase: dmgdh (117959334).
3. Sarcosine => Glycine. Sarcosine + Tetrahydrofolate + Electron-transferring flavoprotein <=> Glycine + 5,10-Methylenetetrahydrofolate + Reduced electron-transferring flavoprotein (R00611, EC 1.5.8.3). Catalysed by sarcosine dehydrogenase: sardh (117959051).

[Reaction sequence 5]
1. L-Serine + L-Homocysteine => L-Cystathionine. L-Serine + L-Homocysteine <=> L-Cystathionine + H2O (R01290, EC 4.2.1.22). Catalysed by cystathionine beta-synthase: cbsb (117953208), cbsa (117939669).
2. L-Cystathionine <=> L-Cysteine. L-Cystathionine + H2O <=> L-Cysteine + Ammonia + 2-Oxobutanoate (R01001, EC 4.4.1.1). Catalysed by cystathionine gamma-lyase: 117950595.

[Reaction sequence 6]
1. L-Arginine => Guanidinoacetate. L-Arginine + Glycine <=> L-Ornithine + Guanidinoacetate (R00565, EC 2.1.4.1). Catalysed by glycine amidinotransferase: gatm (117947582).
2. Guanidinoacetate => Creatine. S-Adenosyl-L-methionine + Guanidinoacetate <=> S-Adenosyl-L-homocysteine + Creatine (R01883, EC 2.1.1.2). Catalysed by guanidinoacetate N-methyltransferase: gamt (117950909).
3. Creatine => Phosphocreatine. ATP + Creatine <=> ADP + Phosphocreatine (R01881, EC 2.7.3.2). Catalysed by creatine kinase: ckba (117936397), 117945179, ckmt1 (117949240), ckmt2a (117959164); creatine kinase M-type: ckmb (117938594), ckma (117955290).
4. Phosphocreatine => Creatinine. Phosphocreatine <=> Creatinine + Orthophosphate (R07420). Non-enzymatic.

[Reaction sequence 7 (genes listed for only part of it)]
1. Betaine => N,N-Dimethylglycine. Reaction R13016. No gene is listed for this step.
2. N,N-Dimethylglycine => Sarcosine. Reaction R01565 (dmgdh), as in step 2 of reaction sequence 4.
3. Sarcosine => Glycine. Sarcosine + H2O + Oxygen <=> Glycine + Formaldehyde + Hydrogen peroxide (R00610, EC 1.5.3.1). Catalysed by sarcosine oxidase / L-pipecolate oxidase: pipox (117941675).
4. Glycine <=> L-Serine. 5,10-Methylenetetrahydrofolate + Glycine + H2O <=> Tetrahydrofolate + L-Serine (R00945, EC 2.1.2.1). Catalysed by glycine hydroxymethyltransferase: shmt2 (117943396), shmt1 (117958049).
5. L-Serine => Pyruvate. L-Serine <=> Pyruvate + Ammonia (R00220, EC 4.3.1.17, 4.3.1.19). Catalysed by threonine dehydratase: 117960700; L-serine/L-threonine ammonia-lyase: sdsl (117935377), 117945070.

[Further reactions]
L-Threonine <=> Glycine. L-Threonine <=> Glycine + Acetaldehyde (R00751, EC 4.1.2.48). Catalysed by threonine aldolase: tha1 (117936448).
Glycine => Glyoxylate. Glycine + H2O + Oxygen <=> Glyoxylate + Ammonia + Hydrogen peroxide (R00366, EC 1.4.3.3). Catalysed by D-amino-acid oxidase: 117944970.
Glycine <=> Sarcosine. S-Adenosyl-L-methionine + Glycine <=> S-Adenosyl-L-homocysteine + Sarcosine (R00367, EC 2.1.1.20). Catalysed by glycine N-methyltransferase: gnmt (117935637).
Glycine <=> L-2-Amino-3-oxobutanoic acid. Acetyl-CoA + Glycine <=> CoA + L-2-Amino-3-oxobutanoic acid (R00371, EC 2.3.1.29). Catalysed by glycine C-acetyltransferase: gcat (117957947).
Aminoacetone => Methylglyoxal. Aminoacetone + H2O + Oxygen <=> Methylglyoxal + Ammonia + Hydrogen peroxide (R02529, EC 1.4.3.21, 1.4.3.4). Catalysed by monoamine oxidase: si:ch211-127i16.2 (117959473), maoa (117953103); primary-amine oxidase: aoc2 (117957909).
Glycine <=> Glyoxylate. Glycine + 2-Oxoglutarate <=> Glyoxylate + L-Glutamate (R00372, EC 2.6.1.44). Catalysed by alanine-glyoxylate transaminase / (R)-3-amino-2-methylpropionate-pyruvate transaminase: agxt2 (117959251); alanine-glyoxylate transaminase / serine-glyoxylate transaminase / serine-pyruvate transaminase: agxta (117950274), agxtb (117953845).
Glycine => 5-Aminolevulinate. Succinyl-CoA + Glycine <=> 5-Aminolevulinate + CoA + CO2 (R00830, EC 2.3.1.37). Catalysed by 5-aminolevulinate synthase: alas1 (117943032), alas2 (117947295), 117948222.
Glycine <=> L-Allothreonine. L-Allothreonine <=> Glycine + Acetaldehyde (R06171, EC 4.1.2.48). Catalysed by threonine aldolase: tha1.
L-Threonine => 2-Oxobutanoate. L-Threonine <=> 2-Oxobutanoate + Ammonia (R00996, EC 4.3.1.19). Catalysed by threonine dehydratase: 117960700; L-serine/L-threonine ammonia-lyase: sdsl, 117945070.
L-Threonine => L-2-Amino-3-oxobutanoic acid. L-Threonine + NAD+ <=> L-2-Amino-3-oxobutanoic acid + NADH + H+ (R01465, EC 1.1.1.103). Catalysed by threonine 3-dehydrogenase: tdh2 (117935372), 117939416, tdh (117961407).
L-Serine <=> Hydroxypyruvate. L-Serine + Pyruvate <=> Hydroxypyruvate + L-Alanine (R00585, EC 2.6.1.51). Catalysed by alanine-glyoxylate transaminase / serine-glyoxylate transaminase / serine-pyruvate transaminase: agxta, agxtb.
L-Serine <=> Glycine. L-Serine + Glyoxylate <=> Hydroxypyruvate + Glycine (R00588, EC 2.6.1.45). Catalysed by alanine-glyoxylate transaminase / serine-glyoxylate transaminase / serine-pyruvate transaminase: agxta, agxtb.
L-Serine => L-Cysteine. L-Serine + Hydrogen sulfide <=> L-Cysteine + H2O (R00891, EC 4.2.1.22). Catalysed by cystathionine beta-synthase: cbsb, cbsa.
D-Glycerate <=> Hydroxypyruvate. D-Glycerate + NAD+ <=> Hydroxypyruvate + NADH + H+ (R01388, EC 1.1.1.81). Catalysed by glyoxylate/hydroxypyruvate reductase: grhprb (117936114), grhpra (117951855).
D-Glycerate <=> Hydroxypyruvate. D-Glycerate + NADP+ <=> Hydroxypyruvate + NADPH + H+ (R01392, EC 1.1.1.79, 1.1.1.81). Catalysed by glyoxylate/hydroxypyruvate reductase: grhprb, grhpra.
D-Glycerate => 2-Phospho-D-glycerate. D-Glycerate + ATP <=> 2-Phospho-D-glycerate + ADP (R08572, EC 2.7.1.165). Catalysed by glycerate 2-kinase: glyctk (117942976).
2-Phospho-D-glycerate <=> 3-Phospho-D-glycerate (R01518, EC 5.4.2.11). Catalysed by 2,3-bisphosphoglycerate-dependent phosphoglycerate mutase: pgam1b (117959393), pgam2 (117959435), 117959990; bisphosphoglycerate/phosphoglycerate mutase: bpgm (117949451).

[Compounds on the reference map, across all species]
CO2; Ammonia; Pyruvate; Glycine; Glyoxylate; L-Aspartate; L-Serine; L-Tryptophan; L-Cysteine; Tetrahydrofolate; 2-Oxobutanoate; Choline; 5,10-Methylenetetrahydrofolate; Hydroxypyruvate; L-Threonine; 3-Phospho-D-glycerate; Sarcosine; D-Glycerate; L-Homoserine; Creatine; 5-Aminolevulinate; L-Aspartate 4-semialdehyde; Methylglyoxal; Betaine aldehyde; Guanidinoacetate; 2-Phospho-D-glycerate; Betaine; D-Serine; 1,3-Diaminopropane; O-Phospho-L-serine; N,N-Dimethylglycine; O-Phospho-L-homoserine; [Protein]-S8-aminomethyldihydrolipoyllysine; Aminoacetone; Lipoylprotein; L-Cystathionine; Phosphatidylserine; Dihydrolipoylprotein; 4-Phospho-L-aspartate; (R)-1-Aminopropan-2-ol; 3-Phosphonooxypyruvate; L-2,4-Diaminobutanoate; L-2-Amino-3-oxobutanoic acid; L-Allothreonine; Ectoine; N(gamma)-Acetyldiaminobutyrate; 5-Hydroxyectoine; N(alpha)-Acetyl-L-2,4-diaminobutyrate

The pathway described above: Glycine, serine and threonine metabolism - Etheostoma cragini (Arkansas darter)
KEGG pathway ecra00260
Class: Metabolism > Amino acid metabolism

Serine is derived from 3-phospho-D-glycerate, an intermediate of glycolysis, and glycine is derived from serine. Threonine is an essential amino acid, which animals cannot synthesize. In bacteria and plants, threonine is derived from aspartate.

[Modules complete in this genome]
Serine biosynthesis, glycerate-3P => serine (M00020)
Cysteine biosynthesis, homocysteine + serine => cysteine (M00338)
Creatine pathway (M00047)
Betaine biosynthesis, choline => betaine (M00555)
Glycine cleavage system (M00621)
Betaine metabolism, animals, betaine => glycine (M00974)

[Related pathways]
Glycolysis / Gluconeogenesis; Citrate cycle (TCA cycle); Purine metabolism; Alanine, aspartate and glutamate metabolism; Cysteine and methionine metabolism; Valine, leucine and isoleucine biosynthesis; Arginine and proline metabolism; D-Amino acid metabolism; Glycerophospholipid metabolism; Sphingolipid metabolism; Pyruvate metabolism; Glyoxylate and dicarboxylate metabolism; Propanoate metabolism; Porphyrin metabolism; Sulfur metabolism
